Protoheme biosynthesis in Dokdonella fugitiva

Class: Porphyrin-containing compound metabolism. Proteins placed by automatic annotation (unreviewed entries).

Sub-pathway: protoheme from protoporphyrin-IX
Step 1 of 1: protoporphyrin ferrochelatase (EC 4.98.1.1); coproporphyrin ferrochelatase (EC 4.99.1.9). Genes: hemH (EV148_10353, A0A4R2I9M8), hemH (FHW12_001505, A0A839F518)
  heme b + 2 H(+) = protoporphyrin IX + Fe(2+) [RHEA:22584]
  Fe-coproporphyrin III + 2 H(+) = coproporphyrin III + Fe(2+) [RHEA:49572]

Not placed at a step:
Other members. Genes: EV148_101522 (A0A4R2IEJ9), FHW12_001905 (A0A839F696)
